Organism: Eragrostis curvula
Source: MapMan bin assignment (PLAZA 5.0)

Regulatory protein (1):
EJB05_05325

MapMan bin: Lipid metabolism > phytosterol biosynthesis > phytosterol homeostasis
Identifier: 5.5.5
Parent bin: Lipid metabolism > phytosterol biosynthesis
Child terms with annotated genes: Lipid metabolism > phytosterol biosynthesis > phytosterol homeostasis > regulatory protein (HISE1) (1)
